Organism: Actinoplanes missouriensis 431. Proteins placed by automatic annotation (unreviewed entries).

Sub-pathway: (S)-allantoin from urate
Step 1 of 3: factor independent urate hydroxylase (EC 1.7.3.3). Genes: AMIS_63790 (I0HF12)
  urate + O2 + H2O = 5-hydroxyisourate + H2O2 [RHEA:21368]

Pathway: urate degradation (purine metabolism) in Actinoplanes missouriensis 431.
